UDP-D-apiose biosynthesis

Organism: Glycine max
Source: Plant Reactome R-GMA-5654894; GO: UDP-D-apiose biosynthetic process (GO:0033352)

Inferred computationally, by protein orthology, from the curated rice pathway; names of forms and residue numbers follow that pathway's proteins.

Parent pathway: Carbohydrate metabolism

Steps:

Step 1. UDP-?-D-glucuronate [cytosol]->UDP-alpha-D-apiose [cytosol]
Reaction: UDP-?-D-glucuronate + H+ => UDP-alpha-D-apiose + CO2
Compartment: cytosol
Enzyme or catalyst: Homologues of UDP-D-apiose/UDP-D-xylose synthase (LOC_Os01g73790), catalytic activity
Where:
  UDP-?-D-glucuronate = UDP-alpha-D-glucuronate(3-)
  Homologues of UDP-D-apiose/UDP-D-xylose synthase (LOC_Os01g73790) = any of GLYMA_13G320500, LOC100792879, GLYMA_U025400, LOC100811095, GLYMA_12G084100

Genes (5): GLYMA_12G084100, GLYMA_13G320500, GLYMA_U025400, LOC100792879, LOC100811095